# Pyrimidine metabolism - Pectinophora gossypiella (pink bollworm)
KEGG pathway pgw00240
Organism: Pectinophora gossypiella (pink bollworm) (Eukaryotes > Animals > Insects > Lepidoptera)
Derived from the reference map by orthology, which does not show that the pathway is active here.
Class: Metabolism > Nucleotide metabolism

[Pyrimidine degradation, uracil => beta-alanine, thymine => 3-aminoisobutanoate (module M00046, complete in this genome)]
(1) Uracil <=> 5,6-Dihydrouracil. 5,6-Dihydrouracil + NADP+ <=> Uracil + NADPH + H+ (R00978, EC 1.3.1.2). Catalysed by dihydropyrimidine dehydrogenase (NADP+): su(r) (126368775).
(2) 5,6-Dihydrouracil <=> 3-Ureidopropionate. 5,6-Dihydrouracil + H2O <=> 3-Ureidopropionate (R02269, EC 3.5.2.2). Catalysed by dihydropyrimidinase: CRMP (126377860).
(3) 3-Ureidopropionate => beta-Alanine. 3-Ureidopropionate + H2O <=> beta-Alanine + CO2 + Ammonia (R00905, EC 3.5.1.6). Catalysed by beta-ureidopropionase: 126370577, 126370583, 126370699.
(4) New starting compound: Thymine <=> (R)-5,6-Dihydrothymine. (R)-5,6-Dihydrothymine + NADP+ <=> Thymine + NADPH + H+ (R01415, EC 1.3.1.2). Catalysed by dihydropyrimidine dehydrogenase (NADP+): su(r).
(5) (R)-5,6-Dihydrothymine <=> (R)-3-Ureidoisobutyrate. (R)-5,6-Dihydrothymine + H2O <=> (R)-3-Ureidoisobutyrate (R03055, EC 3.5.2.2). Catalysed by dihydropyrimidinase: CRMP.
(6) (R)-3-Ureidoisobutyrate => (R)-3-Amino-2-methylpropanoate. (R)-3-Ureidoisobutyrate + H2O <=> (R)-3-Amino-2-methylpropanoate + CO2 + Ammonia (R04666, EC 3.5.1.6). Catalysed by beta-ureidopropionase: 126370577, 126370583, 126370699.

[Pyrimidine deoxyribonucleotide biosynthesis, UDP => dTTP (module M00938, complete in this genome)]
(1) UDP => dUDP. dUDP + Thioredoxin disulfide + H2O <=> Thioredoxin + UDP (R02018, EC 1.17.4.1). Catalysed by ribonucleoside-diphosphate reductase subunit M1: RnrL (126368548); ribonucleoside-diphosphate reductase subunit M2: RnrS (126376143).
(2) dUDP <=> dUTP. ATP + dUDP <=> ADP + dUTP (R02331, EC 2.7.4.6). Catalysed by nucleoside-diphosphate kinase: 126373887, 126375533, nmdyn-D7 (126376192), 126379714, awd (126381570).
(3) dUTP => dUMP. dUTP + H2O <=> dUMP + Diphosphate (R02100, EC 3.6.1.23). Catalysed by dUTP diphosphatase: dUTPase (126377919).
(4) dUMP => dTMP. dUMP + 5,10-Methylenetetrahydrofolate <=> Dihydrofolate + dTMP (R02101, EC 2.1.1.45). Catalysed by thymidylate synthase: Tyms (126366530).
(5) dTMP => dTDP. ATP + dTMP <=> ADP + dTDP (R02094, EC 2.7.4.9). Catalysed by dTMP kinase: 126368749.
(6) dTDP <=> dTTP. ATP + dTDP <=> ADP + dTTP (R02093, EC 2.7.4.6). Catalysed by nucleoside-diphosphate kinase: 126373887, 126375533, nmdyn-D7, 126379714, awd.

[Pyrimidine ribonucleotide biosynthesis, UMP => UDP/UTP,CDP/CTP (module M00052, complete in this genome)]
(1) UMP <=> UDP. ATP + UMP <=> ADP + UDP (R00158, EC 2.7.4.14). Catalysed by UMP-CMP kinase: Dak1 (126374455).
(2) UDP <=> UTP. ATP + UDP <=> ADP + UTP (R00156, EC 2.7.4.6). Catalysed by nucleoside-diphosphate kinase: 126373887, 126375533, nmdyn-D7, 126379714, awd.
(3) UTP => CTP. ATP + UTP + Ammonia <=> ADP + Orthophosphate + CTP (R00571, EC 6.3.4.2). Catalysed by CTP synthase: Ctps (126369631). Alternatively: ATP + UTP + L-Glutamine + H2O <=> ADP + Orthophosphate + CTP + L-Glutamate (R00573, EC 6.3.4.2). Catalysed by CTP synthase: Ctps.
(4) CTP <=> CDP. ATP + CDP <=> ADP + CTP (R00570, EC 2.7.4.6). Catalysed by nucleoside-diphosphate kinase: 126373887, 126375533, nmdyn-D7, 126379714, awd.

[Deoxyribonucleotide biosynthesis, ADP/GDP/CDP/UDP => dATP/dGTP/dCTP/dUTP (module M00053, complete in this genome)]
(1) ADP => dADP. dADP + Thioredoxin disulfide + H2O <=> Thioredoxin + ADP (R02017, EC 1.17.4.1). Catalysed by ribonucleoside-diphosphate reductase subunit M1: RnrL; ribonucleoside-diphosphate reductase subunit M2: RnrS.
(2) dADP => dATP. ATP + dADP <=> ADP + dATP (R01137, EC 2.7.4.6). Catalysed by nucleoside-diphosphate kinase: 126373887, 126375533, nmdyn-D7, 126379714, awd.
(3) New starting compound: GDP => dGDP. dGDP + Thioredoxin disulfide + H2O <=> GDP + Thioredoxin (R02019, EC 1.17.4.1). Catalysed by ribonucleoside-diphosphate reductase subunit M1: RnrL; ribonucleoside-diphosphate reductase subunit M2: RnrS.
(4) dGDP => dGTP. ATP + dGDP <=> ADP + dGTP (R01857, EC 2.7.4.6). Catalysed by nucleoside-diphosphate kinase: 126373887, 126375533, nmdyn-D7, 126379714, awd.
(5) New starting compound: CDP => dCDP. dCDP + Thioredoxin disulfide + H2O <=> Thioredoxin + CDP (R02024, EC 1.17.4.1). Catalysed by ribonucleoside-diphosphate reductase subunit M1: RnrL; ribonucleoside-diphosphate reductase subunit M2: RnrS.
(6) dCDP <=> dCTP. ATP + dCDP <=> ADP + dCTP (R02326, EC 2.7.4.6). Catalysed by nucleoside-diphosphate kinase: 126373887, 126375533, nmdyn-D7, 126379714, awd.
(7) New starting compound: UDP => dUDP. Reaction R02018 (RnrL, RnrS), as in step 1 of module M00938.
(8) dUDP <=> dUTP. Reaction R02331 (126373887, 126375533, nmdyn-D7, 126379714, awd), as in step 2 of module M00938.

[De novo pyrimidine biosynthesis, glutamine (+ PRPP) => UMP (module M00051, partly present)]
(1) L-Glutamine => Carbamoyl phosphate. 2 ATP + L-Glutamine + HCO3- + H2O <=> 2 ADP + Orthophosphate + L-Glutamate + Carbamoyl phosphate (R00575, EC 6.3.5.5). Catalysed by carbamoyl-phosphate synthase / aspartate carbamoyltransferase / dihydroorotase: rudimentary (126367590), 126376456.
(2) Carbamoyl phosphate => N-Carbamoyl-L-aspartate. Carbamoyl phosphate + L-Aspartate <=> Orthophosphate + N-Carbamoyl-L-aspartate (R01397, EC 2.1.3.2). Catalysed by carbamoyl-phosphate synthase / aspartate carbamoyltransferase / dihydroorotase: rudimentary, 126376456.
(3) N-Carbamoyl-L-aspartate <=> (S)-Dihydroorotate. (S)-Dihydroorotate + H2O <=> N-Carbamoyl-L-aspartate (R01993, EC 3.5.2.3). Catalysed by carbamoyl-phosphate synthase / aspartate carbamoyltransferase / dihydroorotase: rudimentary, 126376456.
(4) (S)-Dihydroorotate <=> Orotate. (S)-Dihydroorotate + Quinone <=> Orotate + Hydroquinone (R01868, EC 1.3.5.2). Catalysed by dihydroorotate dehydrogenase: Dhod (126371138).
(5) Orotate + 5-Phospho-alpha-D-ribose 1-diphosphate <=> Orotidine 5'-phosphate. Orotidine 5'-phosphate + Diphosphate <=> Orotate + 5-Phospho-alpha-D-ribose 1-diphosphate (R01870, EC 2.4.2.10). Catalysed by uridine monophosphate synthetase: r-l (126368919).
(6) Orotidine 5'-phosphate => UMP. Orotidine 5'-phosphate <=> UMP + CO2 (R00965, EC 4.1.1.23). Catalysed by uridine monophosphate synthetase: r-l.

[Further reactions]
- UMP => Uridine. UMP + H2O <=> Uridine + Orthophosphate (R00963, EC 3.1.3.5). Catalysed by 5'-nucleotidase: Nt5b (126371134), 126376525.
- Uridine => UMP. ATP + Uridine <=> ADP + UMP (R00964, EC 2.7.1.48). Catalysed by uridine kinase: l(2)k01209 (126372475), Uck (126380730).
- Uracil <=> Pseudouridine 5'-phosphate. Uracil + D-Ribose 5-phosphate <=> Pseudouridine 5'-phosphate + H2O (R01055, EC 4.2.1.70). Catalysed by pseudouridylate synthase / pseudouridine kinase: 126381856.
- Uridine => UMP. UTP + Uridine <=> UDP + UMP (R00967). Catalysed by uridine kinase: l(2)k01209, Uck.
- Uridine => UMP. GTP + Uridine <=> GDP + UMP (R00968, EC 2.7.1.48). Catalysed by uridine kinase: l(2)k01209, Uck.
- Uridine => UMP. ITP + Uridine <=> IDP + UMP (R00970). Catalysed by uridine kinase: l(2)k01209, Uck.
- Uridine <=> Uracil. Uridine + Orthophosphate <=> Uracil + alpha-D-Ribose 1-phosphate (R01876, EC 2.4.2.3). Catalysed by uridine phosphorylase: 126368135, 126377579.
- Uridine => UMP. dGTP + Uridine <=> dGDP + UMP (R01880). Catalysed by uridine kinase: l(2)k01209, Uck.
- Uridine => UMP. dTTP + Uridine <=> dTDP + UMP (R02097). Catalysed by uridine kinase: l(2)k01209, Uck.
- Uridine => UMP. dCTP + Uridine <=> dCDP + UMP (R02327). Catalysed by uridine kinase: l(2)k01209, Uck.
- Uridine => UMP. dUTP + Uridine <=> dUDP + UMP (R02332). Catalysed by uridine kinase: l(2)k01209, Uck.
- UDP => UMP. UDP + H2O <=> UMP + Orthophosphate (R00155, EC 3.6.1.6). Catalysed by ectonucleoside triphosphate diphosphohydrolase 5/6: NTPase (126375891); soluble calcium-activated nucleotidase 1: 126368657.
- dUMP => dUDP. ATP + dUMP <=> ADP + dUDP (R02098, EC 2.7.4.9). Catalysed by dTMP kinase: 126368749.
- dUMP => Deoxyuridine. dUMP + H2O <=> Deoxyuridine + Orthophosphate (R02102, EC 3.1.3.5, 3.1.3.89). Catalysed by 5'-nucleotidase: Nt5b, 126376525; 5'-deoxynucleotidase: 126373446.
- Deoxyuridine => dUMP. ATP + Deoxyuridine <=> ADP + dUMP (R02099, EC 2.7.1.145). Catalysed by deoxynucleoside kinase: 126369271, 126372417.
- Deoxyuridine <=> Uracil. Deoxyuridine + Orthophosphate <=> Uracil + 2-Deoxy-D-ribose 1-phosphate (R02484, EC 2.4.2.3). Catalysed by uridine phosphorylase: 126368135, 126377579.
- dTMP => Thymidine. dTMP + H2O <=> Thymidine + Orthophosphate (R01569, EC 3.1.3.5, 3.1.3.89). Catalysed by 5'-nucleotidase: Nt5b, 126376525; 5'-deoxynucleotidase: 126373446.
- Thymidine => dTMP. ATP + Thymidine <=> ADP + dTMP (R01567, EC 2.7.1.145). Catalysed by deoxynucleoside kinase: 126369271, 126372417.
- Cytidine => CMP. ATP + Cytidine <=> ADP + CMP (R00513, EC 2.7.1.48). Catalysed by uridine kinase: l(2)k01209, Uck.
- CMP => Cytidine. CMP + H2O <=> Cytidine + Orthophosphate (R00511, EC 3.1.3.5, 3.1.3.91). Catalysed by 5'-nucleotidase: Nt5b, 126376525; 7-methylguanosine nucleotidase: cN-IIIB (126382398).
- Cytidine => CMP. UTP + Cytidine <=> UDP + CMP (R00516). Catalysed by uridine kinase: l(2)k01209, Uck.
- CMP <=> CDP. ATP + CMP <=> ADP + CDP (R00512, EC 2.7.4.14). Catalysed by UMP-CMP kinase: Dak1.
- dCMP => Deoxycytidine. dCMP + H2O <=> Deoxycytidine + Orthophosphate (R01664, EC 3.1.3.5, 3.1.3.89). Catalysed by 5'-nucleotidase: Nt5b, 126376525; 5'-deoxynucleotidase: 126373446.
- Deoxycytidine => dCMP. ATP + Deoxycytidine <=> ADP + dCMP (R01666, EC 2.7.1.145). Catalysed by deoxynucleoside kinase: 126369271, 126372417.
- dCMP <=> dCDP. ATP + dCMP <=> ADP + dCDP (R01665, EC 2.7.4.14). Catalysed by UMP-CMP kinase: Dak1.
- 2'-Deoxy-5-hydroxymethylcytidine-5'-diphosphate => 2'-Deoxy-5-hydroxymethylcytidine-5'-triphosphate. 2'-Deoxy-5-hydroxymethylcytidine-5'-diphosphate + ATP <=> 2'-Deoxy-5-hydroxymethylcytidine-5'-triphosphate + ADP (R00139, EC 2.7.4.6). Catalysed by nucleoside-diphosphate kinase: 126373887, 126375533, nmdyn-D7, 126379714, awd.
- Deoxycytidine => Deoxyuridine. Deoxycytidine + H2O <=> Deoxyuridine + Ammonia (R02485, EC 3.5.4.5). Catalysed by cytidine deaminase: 126373542.
- Cytidine => CMP. GTP + Cytidine <=> GDP + CMP (R00517, EC 2.7.1.48). Catalysed by uridine kinase: l(2)k01209, Uck.
- Cytidine => CMP. dATP + Cytidine <=> dADP + CMP (R01548). Catalysed by uridine kinase: l(2)k01209, Uck.
- Cytidine => Uridine. Cytidine + H2O <=> Uridine + Ammonia (R01878, EC 3.5.4.5). Catalysed by cytidine deaminase: 126373542.
- Cytidine => CMP. dGTP + Cytidine <=> dGDP + CMP (R02091). Catalysed by uridine kinase: l(2)k01209, Uck.
- Cytidine => CMP. dCTP + Cytidine <=> dCDP + CMP (R02371). Catalysed by uridine kinase: l(2)k01209, Uck.
- Cytidine => CMP. dUTP + Cytidine <=> dUDP + CMP (R02372). Catalysed by uridine kinase: l(2)k01209, Uck.
- P1,P4-Bis(5'-uridyl) tetraphosphate => UTP. P1,P4-Bis(5'-uridyl) tetraphosphate + H2O <=> UTP + UMP (R00969, EC 3.6.1.17). Catalysed by bis(5'-nucleosidyl)-tetraphosphatase: Apf (126374475).
- Pseudouridine => Pseudouridine 5'-phosphate. ATP + Pseudouridine <=> ADP + Pseudouridine 5'-phosphate (R03315, EC 2.7.1.83). Catalysed by pseudouridylate synthase / pseudouridine kinase: 126381856.

[Modules complete in this genome]
- Pyrimidine degradation, uracil => beta-alanine, thymine => 3-aminoisobutanoate (M00046)
- Pyrimidine ribonucleotide biosynthesis, UMP => UDP/UTP,CDP/CTP (M00052)
- Deoxyribonucleotide biosynthesis, ADP/GDP/CDP/UDP => dATP/dGTP/dCTP/dUTP (M00053)
- Pyrimidine deoxyribonucleotide biosynthesis, UDP => dTTP (M00938)
